# Nutrient uptake > phosphorus assimilation > phosphate homeostasis > E2 ubiquitin-conjugating protein (PHO2)

Organism: Zostera marina
Source: MapMan bin assignment (PLAZA 5.0)

Genes assigned to this bin (2):
- Zosma01g22290
- Zosma04g08490

Identifier: 25.3.3.1
Parent bin: Nutrient uptake > phosphorus assimilation > phosphate homeostasis
